A KEGG organism pathway
Organism: Marinobacter adhaerens (Prokaryotes > Bacteria > other Gammaproteobacteria > Marinobacter)
Genes are placed on KEGG's reference pathway by orthology. The organism may not use every step.

## Reaction sequence 1
1) Pyruvate + Thiamin diphosphate => 2-(alpha-Hydroxyethyl)thiamine diphosphate. Pyruvate + Thiamin diphosphate <=> 2-(alpha-Hydroxyethyl)thiamine diphosphate + CO2 (R00014, EC 1.2.4.1). Catalysed by pyruvate dehydrogenase E1 component: HP15_3046.
2) 2-(alpha-Hydroxyethyl)thiamine diphosphate + Enzyme N6-(lipoyl)lysine <=> [Dihydrolipoyllysine-residue acetyltransferase] S-acetyldihydrolipoyllysine + Thiamin diphosphate (R03270, EC 1.2.4.1). Catalysed by pyruvate dehydrogenase E1 component: HP15_3046.
3) [Dihydrolipoyllysine-residue acetyltransferase] S-acetyldihydrolipoyllysine <=> Acetyl-CoA + Enzyme N6-(dihydrolipoyl)lysine. Acetyl-CoA + Enzyme N6-(dihydrolipoyl)lysine <=> CoA + [Dihydrolipoyllysine-residue acetyltransferase] S-acetyldihydrolipoyllysine (R02569, EC 2.3.1.12). Catalysed by pyruvate dehydrogenase E2 component (dihydrolipoyllysine-residue acetyltransferase): HP15_3045.
- Alternative to steps 1-3: Pyruvate => Acetyl-CoA. Pyruvate + CoA + NAD+ <=> Acetyl-CoA + CO2 + NADH + H+ (R00209, EC 1.2.1.104). Catalysed by pyruvate dehydrogenase E1 component: HP15_3046; dihydrolipoyl dehydrogenase: lpdG (HP15_65), HP15_1657, lpdG (HP15_1523), HP15_3255; pyruvate dehydrogenase E2 component (dihydrolipoyllysine-residue acetyltransferase): HP15_3045. Alternatively: 2 Reduced ferredoxin + Acetyl-CoA + CO2 + 2 H+ <=> 2 Oxidized ferredoxin + Pyruvate + CoA (R01196, EC 1.2.7.1). Catalysed by pyruvate-ferredoxin/flavodoxin oxidoreductase: HP15_3392. Alternatively: Pyruvate + CoA + Oxidized flavodoxin <=> Acetyl-CoA + CO2 + Reduced flavodoxin (R10866, EC 1.2.8.1). Catalysed by pyruvate-ferredoxin/flavodoxin oxidoreductase: HP15_3392.
4) Enzyme N6-(dihydrolipoyl)lysine <=> Enzyme N6-(lipoyl)lysine. Enzyme N6-(dihydrolipoyl)lysine + NAD+ <=> Enzyme N6-(lipoyl)lysine + NADH + H+ (R07618, EC 1.8.1.4). Catalysed by dihydrolipoyl dehydrogenase: lpdG, HP15_1657, HP15_3255.

## Reaction sequence 2
1) Acetyl-CoA <=> Acetyl phosphate. Acetyl-CoA + Orthophosphate <=> CoA + Acetyl phosphate (R00230, EC 2.3.1.8). Catalysed by phosphate acetyltransferase: pta (HP15_1498).
2) Acetyl phosphate <=> Acetate. ATP + Acetate <=> ADP + Acetyl phosphate (R00315, EC 2.7.2.1). Catalysed by acetate kinase: HP15_1499.

## Reaction sequence 3 (genes listed for only part of it)
1) Phosphoenolpyruvate => Oxaloacetate. Orthophosphate + Oxaloacetate <=> H2O + Phosphoenolpyruvate + CO2 (R00345, EC 4.1.1.31). Catalysed by phosphoenolpyruvate carboxylase: ppc (HP15_795).
2) Oxaloacetate <=> (S)-Malate. Reaction R00343. No gene is listed for this step.
3) (S)-Malate <=> Pyruvate + CO2. (S)-Malate + NADP+ <=> Pyruvate + CO2 + NADPH + H+ (R00216, EC 1.1.1.40). Catalysed by malate dehydrogenase (oxaloacetate-decarboxylating)(NADP+): HP15_472.
4) Pyruvate <=> Phosphoenolpyruvate. Reaction R00206. No gene is listed for this step.

## Further reactions
- Pyruvate <=> Phosphoenolpyruvate. ATP + Pyruvate + H2O <=> AMP + Phosphoenolpyruvate + Orthophosphate (R00199, EC 2.7.9.2). Catalysed by pyruvate, water dikinase: ppsA (HP15_2229).
- Phosphoenolpyruvate => Pyruvate. ATP + Pyruvate <=> ADP + Phosphoenolpyruvate (R00200, EC 2.7.1.40). Catalysed by pyruvate kinase: pykA (HP15_2176).
- Acetyl phosphate => Acetate. Acetyl phosphate + H2O <=> Acetate + Orthophosphate (R00317, EC 3.6.1.7). Catalysed by acylphosphatase: acyP (HP15_1557).
- Acetate <=> Acetyl adenylate. ATP + Acetate <=> Diphosphate + Acetyl adenylate (R00316, EC 6.2.1.1). Catalysed by acetyl-CoA synthetase: HP15_923, HP15_811.
- Acetyl adenylate <=> Acetyl-CoA. Acetyl adenylate + CoA <=> AMP + Acetyl-CoA (R00236, EC 6.2.1.1). Catalysed by acetyl-CoA synthetase: HP15_923, HP15_811.
- Acetyl-CoA => Acetoacetyl-CoA. 2 Acetyl-CoA <=> CoA + Acetoacetyl-CoA (R00238, EC 2.3.1.9). Catalysed by acetyl-CoA C-acetyltransferase: atoB (HP15_5), HP15_2423, HP15_3943, HP15_1009, phbA (HP15_2996), HP15_2344, HP15_1233.
- Acetyl-CoA => (S)-Malate. (S)-Malate + CoA <=> Acetyl-CoA + H2O + Glyoxylate (R00472, EC 2.3.3.9). Catalysed by malate synthase: glcB2 (HP15_2188).
- Pyruvate => Oxaloacetate. ATP + Pyruvate + HCO3- <=> ADP + Orthophosphate + Oxaloacetate (R00344, EC 6.4.1.1). Catalysed by pyruvate carboxylase subunit A: HP15_3934; pyruvate carboxylase subunit B: pycB (HP15_3935).
- Acetyl-CoA => Malonyl-CoA. ATP + Acetyl-CoA + HCO3- <=> ADP + Orthophosphate + Malonyl-CoA (R00742, EC 6.4.1.2). Catalysed by acetyl-CoA carboxylase, biotin carboxylase subunit: HP15_3222; acetyl-CoA carboxylase carboxyl transferase subunit alpha: accA (HP15_1270); acetyl-CoA carboxylase carboxyl transferase subunit beta: HP15_1825; acetyl-CoA carboxylase biotin carboxyl carrier protein: HP15_3221.
- Acetyl-CoA => alpha-Isopropylmalate. alpha-Isopropylmalate + CoA <=> Acetyl-CoA + 3-Methyl-2-oxobutanoic acid + H2O (R01213, EC 2.3.3.13). Catalysed by 2-isopropylmalate synthase: leuA (HP15_538), leuA (HP15_2055).
- (R)-Lactate => Pyruvate. (R)-Lactate + Acceptor <=> Pyruvate + Reduced acceptor (R00297, EC 1.1.99.6). Catalysed by D-lactate dehydrogenase: HP15_4091.
- Oxaloacetate <=> Phosphoenolpyruvate. ATP + Oxaloacetate <=> ADP + Phosphoenolpyruvate + CO2 (R00341, EC 4.1.1.49). Catalysed by phosphoenolpyruvate carboxykinase (ATP): HP15_3498.
- Phosphoenolpyruvate => Pyruvate. Nucleoside triphosphate + Pyruvate <=> NDP + Phosphoenolpyruvate (R02320, EC 2.7.1.40). Catalysed by pyruvate kinase: pykA.
- Oxaloacetate => Pyruvate. Oxaloacetate + 2 Sodium cation <=> Pyruvate + CO2 + 2 Sodium cation (R12212, EC 7.2.4.2). Catalysed by oxaloacetate decarboxylase (Na+ extruding) subunit alpha: pycB (HP15_1331); oxaloacetate decarboxylase (Na+ extruding) subunit gamma: HP15_1330; carboxybiotin decarboxylase: HP15_1332.
- (S)-Malate <=> Fumarate. (S)-Malate <=> Fumarate + H2O (R01082, EC 4.2.1.2). Catalysed by fumarate hydratase, class I: HP15_1143; fumarate hydratase, class II: fumC1 (HP15_3132).
- (S)-Malate <=> Oxaloacetate. (S)-Malate + FAD <=> Oxaloacetate + FADH2 (R01257, EC 1.1.5.4). Catalysed by malate dehydrogenase (quinone): mqo (HP15_1635), mqo (HP15_3121).
- (S)-Lactate <=> Pyruvate. (S)-Lactate + NAD+ <=> Pyruvate + NADH + H+ (R00703, EC 1.1.1.27). Catalysed by L-lactate dehydrogenase: HP15_2710.
- Ethanol <=> Acetaldehyde. Ethanol + NADP+ <=> Acetaldehyde + NADPH + H+ (R00746, EC 1.1.1.2). Catalysed by alcohol dehydrogenase (NADP+): HP15_1034.
- Acetaldehyde <=> Acetyl-CoA. Acetaldehyde + CoA + NAD+ <=> Acetyl-CoA + NADH + H+ (R00228, EC 1.2.1.10). Catalysed by acetaldehyde dehydrogenase: mhpF (HP15_1114), mhpF (HP15_4035).
- Acetaldehyde <=> Acetate. Acetaldehyde + NAD+ + H2O <=> Acetate + NADH + H+ (R00710, EC 1.2.1.3). Catalysed by aldehyde dehydrogenase (NAD+): HP15_3945.
- Acetaldehyde <=> Acetate. Acetaldehyde + NADP+ + H2O <=> Acetate + NADPH + H+ (R00711, EC 1.2.1.-). Catalysed by aldehyde dehydrogenase: HP15_3144.
- Ethanol <=> Acetaldehyde. Ethanol + NAD+ <=> Acetaldehyde + NADH + H+ (R00754, EC 1.1.1.1). Catalysed by alcohol dehydrogenase: HP15_1388; S-(hydroxymethyl)glutathione dehydrogenase / alcohol dehydrogenase: HP15_4017.
- (R)-S-Lactoylglutathione => (R)-Lactate. (R)-S-Lactoylglutathione + H2O <=> Glutathione + (R)-Lactate (R01736, EC 3.1.2.6). Catalysed by hydroxyacylglutathione hydrolase: gloB (HP15_1805), HP15_1191.
- (R)-Lactaldehyde <=> Methylglyoxal. (R)-Lactaldehyde + NAD+ <=> Methylglyoxal + NADH + H+ (R02527, EC 1.1.1.79). Catalysed by glyoxylate/hydroxypyruvate reductase: HP15_3938.
- (R)-S-Lactoylglutathione <=> Methylglyoxal. (R)-S-Lactoylglutathione <=> Glutathione + Methylglyoxal (R02530, EC 4.4.1.5). Catalysed by lactoylglutathione lyase: HP15_1154, glo1 (HP15_2890).
- Ethanol <=> Acetaldehyde. Ethanol + 2 Ferricytochrome c <=> 2 Ferrocytochrome c + Acetaldehyde + 2 H+ (R05198, EC 1.1.2.8). Catalysed by alcohol dehydrogenase (cytochrome c): HP15_3160, HP15_3164.

This pathway is Pyruvate metabolism - Marinobacter adhaerens.
KEGG pathway mad00620
Class: Metabolism > Carbohydrate metabolism

## Modules complete in this genome
- Phosphate acetyltransferase-acetate kinase pathway, acetyl-CoA => acetate (M00579)
- Pyruvate oxidation, pyruvate => acetyl-CoA (M00307)
